EMBL GEMs Zunongwangia atlantica 22II14 10F7: Pyruvate metabolism
Organism: Zunongwangia atlantica 22II14 10F7
8 reactions and 7 genes.
The model file names no subsystems; reactions are grouped by the subsystem or pathway that their identifiers have in BiGG, VMH, KEGG or MetaCyc, so a group may be only a fragment of its pathway.

- Acetate + ATP ⇌ Acetyl phosphate + ADP in the cytosol. Acetate kinase (EC 2.7.2.15), encoded by WP_084842095.1.
- Acetyl-CoA + Phosphate ⇌ Acetyl phosphate + Coenzyme A in the cytosol. Phosphotransacetylase (EC 2.3.1.8), encoded by WP_084842096.1.
- Acetate + ATP + Coenzyme A → Acetyl-CoA + AMP + Diphosphate in the cytosol. Acetyl-CoA synthetase (EC 6.2.1.1), encoded by WP_084843043.1.
- Acetol + H+ + Nicotinamide adenine dinucleotide phosphate - reduced → (S)-Propane-1,2-diol + Nicotinamide adenine dinucleotide phosphate in the cytosol. Aldose reductase (acetol), no gene assigned.
- Flavin adenine dinucleotide oxidized + L-Malate → Flavin adenine dinucleotide reduced + Oxaloacetate in the cytosol. (S)-Malate:(acceptor) oxidoreductase (EC 1.1.5.4), encoded by WP_084839978.1.
- D-Lactate + Nicotinamide adenine dinucleotide ⇌ H+ + Nicotinamide adenine dinucleotide - reduced + Pyruvate in the cytosol. D-lactate dehydrogenase (EC 1.1.1.28), encoded by WP_008616405.1 or WP_084842001.1.
- Acetaldehyde + H+ + Nicotinamide adenine dinucleotide - reduced → Ethanol + Nicotinamide adenine dinucleotide in the cytosol. Alcohol dehydrogenase  reverse rxn  acetaldehyde   ethanol (EC 1.1.1.71), encoded by WP_084842465.1.
- Ethanol + Nicotinamide adenine dinucleotide ⇌ Acetaldehyde + H+ + Nicotinamide adenine dinucleotide - reduced in the cytosol. Alcohol dehydrogenase (ethanol) (EC 1.1.1.71), encoded by WP_084842465.1.